Nicotinate and nicotinamide metabolism - Abrus precatorius (Indian licorice)
KEGG pathway aprc00760
Organism: Abrus precatorius (Indian licorice) (Eukaryotes > Plants > Eudicots > Pea family)
Projected from a reference pathway through KEGG orthologs, so not all of it need apply to this organism.
Class: Metabolism > Metabolism of cofactors and vitamins

## NAD biosynthesis, aspartate => quinolinate => NAD (module M00115, complete in this genome)
(1) L-Aspartate => Iminoaspartate. L-Aspartate + Oxygen <=> Iminoaspartate + Hydrogen peroxide (R00481, EC 1.4.3.16). Catalysed by L-aspartate oxidase: 113866975.
(2) Iminoaspartate => Quinolinate. Quinolinate + 2 H2O + Orthophosphate <=> Iminoaspartate + Glycerone phosphate (R04292, EC 2.5.1.72). Catalysed by quinolinate synthase: 113847273.
(3) Quinolinate => Nicotinate D-ribonucleotide. Nicotinate D-ribonucleotide + Diphosphate + CO2 <=> Quinolinate + 5-Phospho-alpha-D-ribose 1-diphosphate (R03348, EC 2.4.2.19). Catalysed by nicotinate-nucleotide pyrophosphorylase (carboxylating): 113868672.
(4) Nicotinate D-ribonucleotide <=> Deamino-NAD+. ATP + Nicotinate D-ribonucleotide <=> Diphosphate + Deamino-NAD+ (R03005, EC 2.7.7.1, 2.7.7.18). Catalysed by nicotinamide mononucleotide adenylyltransferase: 113846371.
(5) Deamino-NAD+ => NAD+. ATP + Deamino-NAD+ + L-Glutamine + H2O <=> AMP + Diphosphate + NAD+ + L-Glutamate (R00257, EC 6.3.5.1). Catalysed by NAD+ synthase (glutamine-hydrolysing): 113856358.

## Further reactions
* Nicotinate D-ribonucleotide <=> Nicotinate. Nicotinate D-ribonucleotide + Diphosphate + ADP + Orthophosphate <=> Nicotinate + 5-Phospho-alpha-D-ribose 1-diphosphate + ATP + H2O + H+ (R01724, EC 6.3.4.21). Catalysed by nicotinate phosphoribosyltransferase: 113857421, 113869736.
* Nicotinate D-ribonucleotide => Nicotinate D-ribonucleoside. Nicotinate D-ribonucleotide + H2O <=> Nicotinate D-ribonucleoside + Orthophosphate (R03346, EC 3.1.3.5, 3.1.3.-). Catalysed by 5'/3'-nucleotidase: 113850376, 113852991, 113854909, 113869340; pyrimidine and pyridine-specific 5'-nucleotidase: 113862985, 113873573.
* Nicotinate D-ribonucleoside => Nicotinate. Nicotinate D-ribonucleoside + H2O <=> Nicotinate + D-Ribose (R10046, EC 3.2.2.3). Catalysed by uridine nucleosidase: 113862645, 113869345.
* Deamino-NAD+ => Nicotinate D-ribonucleotide. Deamino-NAD+ + H2O <=> AMP + Nicotinate D-ribonucleotide (R03004, EC 3.6.1.22, 3.6.1.9). Catalysed by ectonucleotide pyrophosphatase/phosphodiesterase family member 1/3: 113855768; NAD+ diphosphatase: 113846183, 113846897; ADP-ribose/NAD+ diphosphatase: 113846949, 113854962, 113857841, 113866921, 113874977.
* NAD+ => Nicotinamide D-ribonucleotide. NAD+ + H2O <=> AMP + Nicotinamide D-ribonucleotide (R00103, EC 3.6.1.22, 3.6.1.9). Catalysed by ectonucleotide pyrophosphatase/phosphodiesterase family member 1/3: 113855768; NAD+ diphosphatase: 113846183, 113846897; ADP-ribose/NAD+ diphosphatase: 113846949, 113854962, 113857841, 113866921, 113874977.
* Nicotinamide D-ribonucleotide <=> NAD+. ATP + Nicotinamide D-ribonucleotide <=> Diphosphate + NAD+ (R00137, EC 2.7.7.1, 2.7.7.18). Catalysed by nicotinamide mononucleotide adenylyltransferase: 113846371.
* NAD+ => NADP+. ATP + NAD+ <=> ADP + NADP+ (R00104, EC 2.7.1.23). Catalysed by NAD+ kinase: 113852869, 113855388, 113864740, 113874098.
* NAD+ => Nicotinamide. NAD+ + Histone N6-acetyl-L-lysine + H2O <=> Nicotinamide + Histone-L-lysine + O-Acetyl-ADP-ribose + H+ (R10633, EC 2.3.1.286). Catalysed by NAD-dependent protein deacetylase/lipoamidase sirtuin 4: 113865298; NAD-dependent protein deacetylase sirtuin 6: 113854760.
* NAD+ => Nicotinamide. NAD+ + Protein N6-acetyl-L-lysine + H2O <=> Nicotinamide + Protein lysine + O-Acetyl-ADP-ribose + H+ (R10634, EC 2.3.1.286). Catalysed by NAD-dependent protein deacetylase/lipoamidase sirtuin 4: 113865298; NAD-dependent protein deacetylase sirtuin 6: 113854760.
* Nicotinamide D-ribonucleotide => Nicotinamide-beta-riboside. Nicotinamide D-ribonucleotide + H2O <=> Nicotinamide-beta-riboside + Orthophosphate (R02323, EC 3.1.3.5, 3.1.3.-). Catalysed by 5'/3'-nucleotidase: 113850376, 113852991, 113854909, 113869340; pyrimidine and pyridine-specific 5'-nucleotidase: 113862985, 113873573.
* Nicotinamide-beta-riboside => Nicotinamide. Nicotinamide-beta-riboside + H2O <=> Nicotinamide + D-Ribose (R01273, EC 3.2.2.3). Catalysed by uridine nucleosidase: 113862645, 113869345.

## Modules complete in this genome
* NAD biosynthesis, aspartate => quinolinate => NAD (M00115)
